Organism: Sarcoptes scabiei. Proteins placed by automatic annotation (unreviewed entries).

Member: purine-nucleoside phosphorylase (EC 2.4.2.1). Genes: SSS_8249 (A0A834RAI8)
  inosine + phosphate = alpha-D-ribose 1-phosphate + hypoxanthine [RHEA:27646]
  guanosine + phosphate = alpha-D-ribose 1-phosphate + guanine [RHEA:13233]
  2'-deoxyinosine + phosphate = 2-deoxy-alpha-D-ribose 1-phosphate + hypoxanthine [RHEA:27750]
  2'-deoxyguanosine + phosphate = 2-deoxy-alpha-D-ribose 1-phosphate + guanine [RHEA:27738]

Pathway: purine nucleoside salvage (purine metabolism) in Sarcoptes scabiei.
